Threonine and Lysine Metabolism in Actinomadura atramentaria DSM 43919 SF2197
Subsystem of EMBL GEMs Actinomadura atramentaria DSM 43919 SF2197, a genome-scale metabolic model of Actinomadura atramentaria DSM 43919 SF2197. It holds 13 reactions and 17 genes.
The model file names no subsystems; reactions are grouped by the subsystem or pathway that their identifiers have in BiGG, VMH, KEGG or MetaCyc, so a group may be only a fragment of its pathway.

1. Aspartate kinase, EC 2.7.2.4
   L-Aspartate + ATP <-> 4-Phospho-L-aspartate + ADP  (cytosol)
   Genes: WP_026341422.1

2. Aspartate-semialdehyde dehydrogenase, EC 1.2.1.11
   L-Aspartate 4-semialdehyde + NADP+ + Phosphate <-> 4-Phospho-L-aspartate + H+ + NADPH  (cytosol)
   Genes: WP_026341514.1

3. L-allo-threonine dehydrogenase, EC 1.1.1.381
   L-Allo-threonine + NADP+ <-> L-2-Amino-3-oxobutanoate + H+ + NADPH  (cytosol)
   Genes: WP_019631424.1 or WP_019632832.1

4. Homoserine dehydrogenase (NADPH), EC 1.1.1.3
   L-Homoserine + NADP+ <-> L-Aspartate 4-semialdehyde + H+ + NADPH  (cytosol)
   Genes: WP_084693067.1

5. Dihydrodipicolinate synthase
   L-Aspartate 4-semialdehyde + Pyruvate -> 2,3-Dihydrodipicolinate + H+ + 2 H2O  (cytosol)
   Genes: WP_019631612.1

6. Dihydrodipicolinate reductase (NADPH), EC 1.3.1.26
   2,3-Dihydrodipicolinate + H+ + NADPH -> NADP+ + 2,3,4,5-Tetrahydrodipicolinate  (cytosol)
   Genes: WP_019634024.1

7. Tetrahydrodipicolinate succinylase, EC 2.3.1.117
   H2O + Succinyl-CoA + 2,3,4,5-Tetrahydrodipicolinate -> CoA + N-Succinyl-2-L-amino-6-oxoheptanedioate  (cytosol)
   Genes: WP_019629763.1

8. Succinyldiaminopimelate transaminase, EC 2.6.1.17
   2-Oxoglutarate + N-Succinyl-LL-2,6-diaminoheptanedioate <-> L-Glutamate + N-Succinyl-2-L-amino-6-oxoheptanedioate  (cytosol)
   Genes: WP_019629550.1 or WP_019630753.1

9. Homoserine kinase, EC 2.7.1.39
   ATP + L-Homoserine -> ADP + H+ + O-Phospho-L-homoserine  (cytosol)
   Genes: WP_019629333.1

10. Threonine synthase, EC 4.2.3.1
   H2O + O-Phospho-L-homoserine -> Phosphate + L-Threonine  (cytosol)
   Genes: WP_019629332.1 or WP_019632726.1

11. Succinyl-diaminopimelate desuccinylase, EC 3.5.1.18
   H2O + N-Succinyl-LL-2,6-diaminoheptanedioate -> LL-2,6-Diaminoheptanedioate + Succinate  (cytosol)
   Genes: WP_033322083.1

12. Diaminopimelate epimerase, EC 5.1.1.7
   LL-2,6-Diaminoheptanedioate <-> Meso-2,6-Diaminoheptanedioate  (cytosol)
   Genes: WP_019633970.1

13. Diaminopimelate decarboxylase, EC 4.1.1.20
   Meso-2,6-Diaminoheptanedioate + H+ -> CO2 + L-Lysine  (cytosol)
   Genes: WP_019632855.1 or WP_026341053.1